Aminoacyl-tRNA synthetases in Candidatus Azoamicus ciliaticola

Genome GCF_902860225.1 (Gammaproteobacteria); 16 of 26 orthologous groups present.

- AlaS, Alanyl-tRNA synthetase (COG0013; EC 6.1.1.7): ESZ_RS01365 (WP_176604993.1, 831 aa)
  tRNA(Ala) + L-alanine + ATP = L-alanyl-tRNA(Ala) + AMP + diphosphate
- ArgS, Arginyl-tRNA synthetase (COG0018; EC 6.1.1.19): ESZ_RS01440 (WP_176605007.1, 571 aa)
  tRNA(Arg) + L-arginine + ATP = L-arginyl-tRNA(Arg) + AMP + diphosphate
- CysS, Cysteinyl-tRNA synthetase (COG0215; EC 6.1.1.16): ESZ_RS00715 (WP_176604889.1, 438 aa)
  tRNA(Cys) + L-cysteine + ATP = L-cysteinyl-tRNA(Cys) + AMP + diphosphate
- GlyS, Glycyl-tRNA synthetase beta subunit (COG0751; EC 6.1.1.14): ESZ_RS00085 (WP_176604775.1, 608 aa)
  tRNA(Gly) + glycine + ATP = glycyl-tRNA(Gly) + AMP + diphosphate
- GlyQ, Glycyl-tRNA synthetase alpha subunit (COG0752; EC 6.1.1.14): ESZ_RS00090 (WP_176604776.1, 290 aa)
  tRNA(Gly) + glycine + ATP = glycyl-tRNA(Gly) + AMP + diphosphate
- IleS, Isoleucyl-tRNA synthetase (COG0060; EC 6.1.1.5): ESZ_RS01585 (WP_176605035.1, 918 aa)
  tRNA(Ile) + L-isoleucine + ATP = L-isoleucyl-tRNA(Ile) + AMP + diphosphate
- LeuS, Leucyl-tRNA synthetase (COG0495; EC 6.1.1.4): ESZ_RS00970 (WP_242012209.1, 560 aa)
  tRNA(Leu) + L-leucine + ATP = L-leucyl-tRNA(Leu) + AMP + diphosphate
- LysU, Lysyl-tRNA synthetase (class II) (COG1190; EC 6.1.1.6): ESZ_RS01270 (WP_176604975.1, 477 aa)
  tRNA(Lys) + L-lysine + ATP = L-lysyl-tRNA(Lys) + AMP + diphosphate
- MetG, Methionyl-tRNA synthetase (COG0143; EC 6.1.1.10): ESZ_RS01240 (WP_176604971.1, 539 aa)
  tRNA(Met) + L-methionine + ATP = L-methionyl-tRNA(Met) + AMP + diphosphate
- PheS, Phenylalanyl-tRNA synthetase alpha subunit (COG0016; EC 6.1.1.20): ESZ_RS01005 (WP_176604932.1, 334 aa)
  tRNA(Phe) + L-phenylalanine + ATP = L-phenylalanyl-tRNA(Phe) + AMP + diphosphate + H(+)
- PheT, Phenylalanyl-tRNA synthetase beta subunit (COG0072; EC 6.1.1.20): ESZ_RS01010 (WP_176604933.1, 664 aa)
  tRNA(Phe) + L-phenylalanine + ATP = L-phenylalanyl-tRNA(Phe) + AMP + diphosphate + H(+)
- SerS, Seryl-tRNA synthetase (COG0172; EC 6.1.1.11): ESZ_RS01205 (WP_176604964.1, 421 aa)
  (1) tRNA(Ser) + L-serine + ATP = L-seryl-tRNA(Ser) + AMP + diphosphate + H(+). (2) tRNA(Sec) + L-serine + ATP = L-seryl-tRNA(Sec) + AMP + diphosphate + H(+)
- TrpS, Tryptophanyl-tRNA synthetase (COG0180; EC 6.1.1.2): ESZ_RS00075 (WP_176604773.1, 329 aa)
  tRNA(Trp) + L-tryptophan + ATP = L-tryptophyl-tRNA(Trp) + AMP + diphosphate + H(+)
- TyrS, Tyrosyl-tRNA synthetase (COG0162; EC 6.1.1.1): ESZ_RS01050 (WP_176604936.1, 397 aa)
  tRNA(Tyr) + L-tyrosine + ATP = L-tyrosyl-tRNA(Tyr) + AMP + diphosphate + H(+)
- ThrS, Threonyl-tRNA synthetase (COG0441; EC 6.1.1.3): ESZ_RS00985 (WP_176604929.1, 627 aa)
  tRNA(Thr) + L-threonine + ATP = L-threonyl-tRNA(Thr) + AMP + diphosphate + H(+)
- ValS, Valyl-tRNA synthetase (COG0525; EC 6.1.1.9): ESZ_RS00520 (WP_176604854.1, 821 aa)
  tRNA(Val) + L-valine + ATP = L-valyl-tRNA(Val) + AMP + diphosphate
Not found in this genome: AsnS (COG0017), AspS (COG0173), GatA (COG0154), GatB (COG0064), GatC (COG0721), GRS1 (COG0423), HisS (COG0124), LysS (COG1384), ProS (COG0442), SepRS (COG2024)
